Biotin biosynthesis in Syntrophaceticus schinkii

Class: Cofactor biosynthesis. Proteins placed by automatic annotation (unreviewed entries).

Sub-pathway: biotin from 7,8-diaminononanoate
Step 2 of 2: biotin synthase (EC 2.8.1.6). Genes: SSCH_1760009 (A0A0B7ME44)
  (4R,5S)-dethiobiotin + (sulfur carrier)-SH + 2 reduced [2Fe-2S]-[ferredoxin] + 2 S-adenosyl-L-methionine = (sulfur carrier)-H + biotin + 2 5'-deoxyadenosine + 2 L-methionine + 2 oxidized [2Fe-2S]-[ferredoxin] [RHEA:22060]
